Phosphatidylcholine biosynthesis in Halcyon senegalensis

Class: Phospholipid metabolism. Proteins placed by automatic annotation (unreviewed entries).

Sub-pathway: phosphatidylcholine from phosphocholine
Step 1 of 2: choline-phosphate cytidylyltransferase (EC 2.7.7.15). Genes: Pcyt1a (HALSEN_R02965, A0A851YVS0), Pcyt1b (HALSEN_R02760, A0A851Z3A6)
  phosphocholine + CTP + H(+) = CDP-choline + diphosphate [RHEA:18997]
